L-proline biosynthesis in Acidocella aromatica

Class: Amino-acid biosynthesis. Proteins placed by automatic annotation (unreviewed entries).

Sub-pathway: L-glutamate 5-semialdehyde from L-glutamate
Step 1 of 2: glutamate 5-kinase (EC 2.7.2.11). Genes: proB (HNP71_001948, A0A840VDA3)
  L-glutamate + ATP = L-glutamyl 5-phosphate + ADP [RHEA:14877]
Step 2 of 2: glutamate-5-semialdehyde dehydrogenase (EC 1.2.1.41). Genes: proA (HNP71_000264, A0A840VKL9)
  L-glutamate 5-semialdehyde + phosphate + NADP(+) = L-glutamyl 5-phosphate + NADPH + H(+) [RHEA:19541]

Sub-pathway: L-proline from L-glutamate 5-semialdehyde
Step 1 of 1: pyrroline-5-carboxylate reductase (EC 1.5.1.2). Genes: proC (HNP71_000122, A0A840V7E0)
  L-proline + NAD(+) = (S)-1-pyrroline-5-carboxylate + NADH + 2 H(+) [RHEA:14105]
  L-proline + NADP(+) = (S)-1-pyrroline-5-carboxylate + NADPH + 2 H(+) [RHEA:14109]
